Pathway: Ribosome - Pleurodeles waltl (Iberian ribbed newt) (part 2 of 5)
KEGG pathway pwl03010
Organism: Pleurodeles waltl (Iberian ribbed newt) (Eukaryotes > Animals > Amphibians > Caudata)
Derived from the reference map by orthology, which does not show that the pathway is active here.

[Genes]
  138253138: 5S ribosomal RNA [K01981]
  138253139: 5S ribosomal RNA [K01981]
  138253140: 5S ribosomal RNA [K01981]
  138253141: 5S ribosomal RNA [K01981]
  138253142: 5S ribosomal RNA [K01981]
  138253144: 5S ribosomal RNA [K01981]
  138253145: 5S ribosomal RNA [K01981]
  138253146: 5S ribosomal RNA [K01981]
  138253147: 5S ribosomal RNA [K01981]
  138253148: 5S ribosomal RNA [K01981]
  138253149: 5S ribosomal RNA [K01981]
  138253150: 5S ribosomal RNA [K01981]
  138253151: 5S ribosomal RNA [K01981]
  138253152: 5S ribosomal RNA [K01981]
  138253153: 5S ribosomal RNA [K01981]
  138253155: 5S ribosomal RNA [K01981]
  138253156: 5S ribosomal RNA [K01981]
  138253157: 5S ribosomal RNA [K01981]
  138253158: 5S ribosomal RNA [K01981]
  138253159: 5S ribosomal RNA [K01981]
  138253160: 5S ribosomal RNA [K01981]
  138253161: 5S ribosomal RNA [K01981]
  138253162: 5S ribosomal RNA [K01981]
  138253163: 5S ribosomal RNA [K01981]
  138253164: 5S ribosomal RNA [K01981]
  138253165: 5S ribosomal RNA [K01981]
  138253166: 5S ribosomal RNA [K01981]
  138253167: 5S ribosomal RNA [K01981]
  138253168: 5S ribosomal RNA [K01981]
  138253169: 5S ribosomal RNA [K01981]
  138253170: 5S ribosomal RNA [K01981]
  138253171: 5S ribosomal RNA [K01981]
  138253172: 5S ribosomal RNA [K01981]
  138253173: 5S ribosomal RNA [K01981]
  138253174: 5S ribosomal RNA [K01981]
  138253175: 5S ribosomal RNA [K01981]
  138253176: 5S ribosomal RNA [K01981]
  138253177: 5S ribosomal RNA [K01981]
  138253178: 5S ribosomal RNA [K01981]
  138253179: 5S ribosomal RNA [K01981]
  138253180: 5S ribosomal RNA [K01981]
  138253181: 5S ribosomal RNA [K01981]
  138253182: 5S ribosomal RNA [K01981]
  138253183: 5S ribosomal RNA [K01981]
  138253184: 5S ribosomal RNA [K01981]
  138253185: 5S ribosomal RNA [K01981]
  138253186: 5S ribosomal RNA [K01981]
  138253187: 5S ribosomal RNA [K01981]
  138253188: 5S ribosomal RNA [K01981]
  138253189: 5S ribosomal RNA [K01981]
  138253190: 5S ribosomal RNA [K01981]
  138253191: 5S ribosomal RNA [K01981]
  138253192: 5S ribosomal RNA [K01981]
  138253193: 5S ribosomal RNA [K01981]
  138253194: 5S ribosomal RNA [K01981]
  138253195: 5S ribosomal RNA [K01981]
  138253196: 5S ribosomal RNA [K01981]
  138253197: 5S ribosomal RNA [K01981]
  138253198: 5S ribosomal RNA [K01981]
  138253199: 5S ribosomal RNA [K01981]
  138253200: 5S ribosomal RNA [K01981]
  138253201: 5S ribosomal RNA [K01981]
  138253202: 5S ribosomal RNA [K01981]
  138253203: 5S ribosomal RNA [K01981]
  138253204: 5S ribosomal RNA [K01981]
  138253205: 5S ribosomal RNA [K01981]
  138253206: 5S ribosomal RNA [K01981]
  138253207: 5S ribosomal RNA [K01981]
  138253208: 5S ribosomal RNA [K01981]
  138253209: 5S ribosomal RNA [K01981]
  138253210: 5S ribosomal RNA [K01981]
  138253211: 5S ribosomal RNA [K01981]
  138253212: 5S ribosomal RNA [K01981]
  138253213: 5S ribosomal RNA [K01981]
  138253214: 5S ribosomal RNA [K01981]
  138253216: 5S ribosomal RNA [K01981]
  138253217: 5S ribosomal RNA [K01981]
  138253218: 5S ribosomal RNA [K01981]
  138253219: 5S ribosomal RNA [K01981]
  138253220: 5S ribosomal RNA [K01981]
  138253221: 5S ribosomal RNA [K01981]
  138253222: 5S ribosomal RNA [K01981]
  138253223: 5S ribosomal RNA [K01981]
  138253224: 5S ribosomal RNA [K01981]
  138253225: 5S ribosomal RNA [K01981]
  138253226: 5S ribosomal RNA [K01981]
  138253227: 5S ribosomal RNA [K01981]
  138253228: 5S ribosomal RNA [K01981]
  138253229: 5S ribosomal RNA [K01981]
  138253230: 5S ribosomal RNA [K01981]
  138253232: 5S ribosomal RNA [K01981]
  138253233: 5S ribosomal RNA [K01981]
  138253234: 5S ribosomal RNA [K01981]
  138253235: 5S ribosomal RNA [K01981]
  138253236: 5S ribosomal RNA [K01981]
  138253237: 5S ribosomal RNA [K01981]
  138253238: 5S ribosomal RNA [K01981]
  138253239: 5S ribosomal RNA [K01981]
  138253240: 5S ribosomal RNA [K01981]
  138253241: 5S ribosomal RNA [K01981]
  138253242: 5S ribosomal RNA [K01981]
  138253243: 5S ribosomal RNA [K01981]
  138253244: 5S ribosomal RNA [K01981]
  138253245: 5S ribosomal RNA [K01981]
  138253246: 5S ribosomal RNA [K01981]
  138253248: 5S ribosomal RNA [K01981]
  138253249: 5S ribosomal RNA [K01981]
  138253250: 5S ribosomal RNA [K01981]
  138253251: 5S ribosomal RNA [K01981]
  138253252: 5S ribosomal RNA [K01981]
  138253253: 5S ribosomal RNA [K01981]
  138253254: 5S ribosomal RNA [K01981]
  138253255: 5S ribosomal RNA [K01981]
  138253256: 5S ribosomal RNA [K01981]
  138253257: 5S ribosomal RNA [K01981]
  138253258: 5S ribosomal RNA [K01981]
  138253259: 5S ribosomal RNA [K01981]
  138253260: 5S ribosomal RNA [K01981]
  138253261: 5S ribosomal RNA [K01981]
  138253262: 5S ribosomal RNA [K01981]
  138253263: 5S ribosomal RNA [K01981]
  138253264: 5S ribosomal RNA [K01981]
  138253265: 5S ribosomal RNA [K01981]
  138253266: 5S ribosomal RNA [K01981]
  138253267: 5S ribosomal RNA [K01981]
  138253268: 5S ribosomal RNA [K01981]
  138253269: 5S ribosomal RNA [K01981]
  138253270: 5S ribosomal RNA [K01981]
  138253271: 5S ribosomal RNA [K01981]
  138253272: 5S ribosomal RNA [K01981]
  138253273: 5S ribosomal RNA [K01981]
  138253274: 5S ribosomal RNA [K01981]
  138253275: 5S ribosomal RNA [K01981]
  138253276: 5S ribosomal RNA [K01981]
  138253277: 5S ribosomal RNA [K01981]
  138253279: 5S ribosomal RNA [K01981]
  138253280: 5S ribosomal RNA [K01981]
  138253281: 5S ribosomal RNA [K01981]
  138253282: 5S ribosomal RNA [K01981]
  138253283: 5S ribosomal RNA [K01981]
  138253284: 5S ribosomal RNA [K01981]
  138253285: 5S ribosomal RNA [K01981]
  138253286: 5S ribosomal RNA [K01981]
  138253287: 5S ribosomal RNA [K01981]
  138253288: 5S ribosomal RNA [K01981]
  138253289: 5S ribosomal RNA [K01981]
  138253290: 5S ribosomal RNA [K01981]
  138253291: 5S ribosomal RNA [K01981]
  138253292: 5S ribosomal RNA [K01981]
  138253293: 5S ribosomal RNA [K01981]
  138253294: 5S ribosomal RNA [K01981]
  138253295: 5S ribosomal RNA [K01981]
  138253296: 5S ribosomal RNA [K01981]
  138253297: 5S ribosomal RNA [K01981]
  138253298: 5S ribosomal RNA [K01981]
  138253299: 5S ribosomal RNA [K01981]
  138253300: 5S ribosomal RNA [K01981]
  138253301: 5S ribosomal RNA [K01981]
  138253302: 5S ribosomal RNA [K01981]
  138253303: 5S ribosomal RNA [K01981]
  138253304: 5S ribosomal RNA [K01981]
  138253305: 5S ribosomal RNA [K01981]
  138253306: 5S ribosomal RNA [K01981]
  138253307: 5S ribosomal RNA [K01981]
  138253308: 5S ribosomal RNA [K01981]
  138253309: 5S ribosomal RNA [K01981]
  138253310: 5S ribosomal RNA [K01981]
  138253311: 5S ribosomal RNA [K01981]
  138253312: 5S ribosomal RNA [K01981]
  138253313: 5S ribosomal RNA [K01981]
  138253314: 5S ribosomal RNA [K01981]
  138253315: 5S ribosomal RNA [K01981]
  138253316: 5S ribosomal RNA [K01981]
  138253317: 5S ribosomal RNA [K01981]
  138253318: 5S ribosomal RNA [K01981]
  138253319: 5S ribosomal RNA [K01981]
  138253320: 5S ribosomal RNA [K01981]
  138253321: 5S ribosomal RNA [K01981]
  138253322: 5S ribosomal RNA [K01981]
  138253323: 5S ribosomal RNA [K01981]
  138253324: 5S ribosomal RNA [K01981]
  138253325: 5S ribosomal RNA [K01981]
  138253326: 5S ribosomal RNA [K01981]
  138253327: 5S ribosomal RNA [K01981]
  138253328: 5S ribosomal RNA [K01981]
  138253329: 5S ribosomal RNA [K01981]
  138253330: 5S ribosomal RNA [K01981]
  138253331: 5S ribosomal RNA [K01981]
  138253332: 5S ribosomal RNA [K01981]
  138253333: 5S ribosomal RNA [K01981]
  138253334: 5S ribosomal RNA [K01981]
  138253335: 5S ribosomal RNA [K01981]
  138253336: 5S ribosomal RNA [K01981]
  138253337: 5S ribosomal RNA [K01981]
  138253338: 5S ribosomal RNA [K01981]
  138253340: 5S ribosomal RNA [K01981]
  138253341: 5S ribosomal RNA [K01981]
  138253342: 5S ribosomal RNA [K01981]
  138253343: 5S ribosomal RNA [K01981]
  138253344: 5S ribosomal RNA [K01981]
  138253345: 5S ribosomal RNA [K01981]
  138253346: 5S ribosomal RNA [K01981]
  138253347: 5S ribosomal RNA [K01981]
  138253348: 5S ribosomal RNA [K01981]
  138253349: 5S ribosomal RNA [K01981]
  138253350: 5S ribosomal RNA [K01981]
  138253351: 5S ribosomal RNA [K01981]
  138253352: 5S ribosomal RNA [K01981]
  138253353: 5S ribosomal RNA [K01981]
  138253354: 5S ribosomal RNA [K01981]
  138253355: 5S ribosomal RNA [K01981]
  138253356: 5S ribosomal RNA [K01981]
  138253357: 5S ribosomal RNA [K01981]
  138253358: 5S ribosomal RNA [K01981]
  138253359: 5S ribosomal RNA [K01981]
  138253360: 5S ribosomal RNA [K01981]
  138253361: 5S ribosomal RNA [K01981]
  138253362: 5S ribosomal RNA [K01981]
  138253363: 5S ribosomal RNA [K01981]
  138253364: 5S ribosomal RNA [K01981]
  138253365: 5S ribosomal RNA [K01981]
  138253366: 5S ribosomal RNA [K01981]
  138253367: 5S ribosomal RNA [K01981]
  138253368: 5S ribosomal RNA [K01981]
  138253369: 5S ribosomal RNA [K01981]
  138253370: 5S ribosomal RNA [K01981]
  138253371: 5S ribosomal RNA [K01981]
  138253372: 5S ribosomal RNA [K01981]
  138253373: 5S ribosomal RNA [K01981]
  138253374: 5S ribosomal RNA [K01981]
  138253375: 5S ribosomal RNA [K01981]
  138253376: 5S ribosomal RNA [K01981]
  138253377: 5S ribosomal RNA [K01981]
  138253378: 5S ribosomal RNA [K01981]
  138253379: 5S ribosomal RNA [K01981]
  138253380: 5S ribosomal RNA [K01981]
  138253381: 5S ribosomal RNA [K01981]
  138253382: 5S ribosomal RNA [K01981]
  138253383: 5S ribosomal RNA [K01981]
  138253384: 5S ribosomal RNA [K01981]
  138253385: 5S ribosomal RNA [K01981]
  138253386: 5S ribosomal RNA [K01981]
  138253387: 5S ribosomal RNA [K01981]
  138253388: 5S ribosomal RNA [K01981]
  138253389: 5S ribosomal RNA [K01981]
  138253390: 5S ribosomal RNA [K01981]
  138253391: 5S ribosomal RNA [K01981]
  138253392: 5S ribosomal RNA [K01981]
  138253393: 5S ribosomal RNA [K01981]
  138253394: 5S ribosomal RNA [K01981]
  138253395: 5S ribosomal RNA [K01981]
  138253396: 5S ribosomal RNA [K01981]
  138253397: 5S ribosomal RNA [K01981]
  138253398: 5S ribosomal RNA [K01981]
  138253399: 5S ribosomal RNA [K01981]
  138253401: 5S ribosomal RNA [K01981]
  138253402: 5S ribosomal RNA [K01981]
  138253403: 5S ribosomal RNA [K01981]
  138253404: 5S ribosomal RNA [K01981]
  138253405: 5S ribosomal RNA [K01981]
  138253406: 5S ribosomal RNA [K01981]
  138253407: 5S ribosomal RNA [K01981]
  138253408: 5S ribosomal RNA [K01981]
  138253409: 5S ribosomal RNA [K01981]
  138253410: 5S ribosomal RNA [K01981]
  138253411: 5S ribosomal RNA [K01981]
  138253412: 5S ribosomal RNA [K01981]
  138253413: 5S ribosomal RNA [K01981]
  138253414: 5S ribosomal RNA [K01981]
  138253415: 5S ribosomal RNA [K01981]
  138253416: 5S ribosomal RNA [K01981]
  138253417: 5S ribosomal RNA [K01981]
  138253418: 5S ribosomal RNA [K01981]
  138253419: 5S ribosomal RNA [K01981]
  138253420: 5S ribosomal RNA [K01981]
  138253421: 5S ribosomal RNA [K01981]
  138253422: 5S ribosomal RNA [K01981]
  138253423: 5S ribosomal RNA [K01981]
  138253424: 5S ribosomal RNA [K01981]
  138253425: 5S ribosomal RNA [K01981]
  138253426: 5S ribosomal RNA [K01981]
  138253427: 5S ribosomal RNA [K01981]
  138253428: 5S ribosomal RNA [K01981]
  138253429: 5S ribosomal RNA [K01981]
  138253430: 5S ribosomal RNA [K01981]
  138253432: 5S ribosomal RNA [K01981]
  138253433: 5S ribosomal RNA [K01981]
  138253434: 5S ribosomal RNA [K01981]
  138253435: 5S ribosomal RNA [K01981]
  138253436: 5S ribosomal RNA [K01981]
  138253437: 5S ribosomal RNA [K01981]
  138253438: 5S ribosomal RNA [K01981]
  138253439: 5S ribosomal RNA [K01981]
  138253440: 5S ribosomal RNA [K01981]
  138253441: 5S ribosomal RNA [K01981]
  138253442: 5S ribosomal RNA [K01981]
  138253443: 5S ribosomal RNA [K01981]
  138253444: 5S ribosomal RNA [K01981]
  138253445: 5S ribosomal RNA [K01981]
  138253446: 5S ribosomal RNA [K01981]
  138253447: 5S ribosomal RNA [K01981]
  138253448: 5S ribosomal RNA [K01981]
  138253449: 5S ribosomal RNA [K01981]
  138253450: 5S ribosomal RNA [K01981]
  138253451: 5S ribosomal RNA [K01981]
  138253452: 5S ribosomal RNA [K01981]
  138253453: 5S ribosomal RNA [K01981]
  138253454: 5S ribosomal RNA [K01981]
  138253455: 5S ribosomal RNA [K01981]
  138253456: 5S ribosomal RNA [K01981]
  138253457: 5S ribosomal RNA [K01981]
  138253458: 5S ribosomal RNA [K01981]
  138253459: 5S ribosomal RNA [K01981]
  138253460: 5S ribosomal RNA [K01981]
  138253461: 5S ribosomal RNA [K01981]
  138253462: 5S ribosomal RNA [K01981]
  138253463: 5S ribosomal RNA [K01981]
  138253464: 5S ribosomal RNA [K01981]
  138253465: 5S ribosomal RNA [K01981]
  138253466: 5S ribosomal RNA [K01981]
  138253467: 5S ribosomal RNA [K01981]
  138253468: 5S ribosomal RNA [K01981]
  138253469: 5S ribosomal RNA [K01981]
  138253470: 5S ribosomal RNA [K01981]
  138253471: 5S ribosomal RNA [K01981]
  138253472: 5S ribosomal RNA [K01981]
  138253473: 5S ribosomal RNA [K01981]
  138253474: 5S ribosomal RNA [K01981]
  138253475: 5S ribosomal RNA [K01981]
  138253476: 5S ribosomal RNA [K01981]
  138253477: 5S ribosomal RNA [K01981]
  138253478: 5S ribosomal RNA [K01981]
  138253479: 5S ribosomal RNA [K01981]
  138253480: 5S ribosomal RNA [K01981]
  138253481: 5S ribosomal RNA [K01981]
  138253482: 5S ribosomal RNA [K01981]
  138253483: 5S ribosomal RNA [K01981]
  138253484: 5S ribosomal RNA [K01981]
  138253485: 5S ribosomal RNA [K01981]
  138253486: 5S ribosomal RNA [K01981]
  138253487: 5S ribosomal RNA [K01981]
  138253488: 5S ribosomal RNA [K01981]
  138253489: 5S ribosomal RNA [K01981]
  138253490: 5S ribosomal RNA [K01981]
  138253491: 5S ribosomal RNA [K01981]
  138253492: 5S ribosomal RNA [K01981]
  138253493: 5S ribosomal RNA [K01981]
  138253494: 5S ribosomal RNA [K01981]
  138253495: 5S ribosomal RNA [K01981]
  138253496: 5S ribosomal RNA [K01981]
  138253497: 5S ribosomal RNA [K01981]
  138253498: 5S ribosomal RNA [K01981]
  138253499: 5S ribosomal RNA [K01981]
  138253500: 5S ribosomal RNA [K01981]
  138253501: 5S ribosomal RNA [K01981]
  138253502: 5S ribosomal RNA [K01981]
  138253503: 5S ribosomal RNA [K01981]
  138253504: 5S ribosomal RNA [K01981]
  138253505: 5S ribosomal RNA [K01981]
  138253506: 5S ribosomal RNA [K01981]
  138253508: 5S ribosomal RNA [K01981]
  138253509: 5S ribosomal RNA [K01981]
  138253510: 5S ribosomal RNA [K01981]
  138253511: 5S ribosomal RNA [K01981]
  138253512: 5S ribosomal RNA [K01981]
  138253513: 5S ribosomal RNA [K01981]
  138253514: 5S ribosomal RNA [K01981]
  138253515: 5S ribosomal RNA [K01981]
  138253516: 5S ribosomal RNA [K01981]
  138253517: 5S ribosomal RNA [K01981]
  138253518: 5S ribosomal RNA [K01981]
  138253519: 5S ribosomal RNA [K01981]
  138253520: 5S ribosomal RNA [K01981]
  138253521: 5S ribosomal RNA [K01981]
  138253522: 5S ribosomal RNA [K01981]
  138253523: 5S ribosomal RNA [K01981]
  138253524: 5S ribosomal RNA [K01981]
  138253525: 5S ribosomal RNA [K01981]
  138253526: 5S ribosomal RNA [K01981]
  138253527: 5S ribosomal RNA [K01981]
  138253528: 5S ribosomal RNA [K01981]
  138253529: 5S ribosomal RNA [K01981]
  138253530: 5S ribosomal RNA [K01981]
  138253531: 5S ribosomal RNA [K01981]
  138253532: 5S ribosomal RNA [K01981]
  138253533: 5S ribosomal RNA [K01981]
  138253534: 5S ribosomal RNA [K01981]
  138253535: 5S ribosomal RNA [K01981]
  138253536: 5S ribosomal RNA [K01981]
  138253537: 5S ribosomal RNA [K01981]
  138253539: 5S ribosomal RNA [K01981]
  138253540: 5S ribosomal RNA [K01981]
  138253541: 5S ribosomal RNA [K01981]
  138253542: 5S ribosomal RNA [K01981]
  138253543: 5S ribosomal RNA [K01981]
  138253544: 5S ribosomal RNA [K01981]
  138253545: 5S ribosomal RNA [K01981]
  138253546: 5S ribosomal RNA [K01981]
  138253547: 5S ribosomal RNA [K01981]
  138253548: 5S ribosomal RNA [K01981]
  138253549: 5S ribosomal RNA [K01981]
  138253550: 5S ribosomal RNA [K01981]
  138253551: 5S ribosomal RNA [K01981]
  138253552: 5S ribosomal RNA [K01981]
  138253553: 5S ribosomal RNA [K01981]
  138253555: 5S ribosomal RNA [K01981]
  138253556: 5S ribosomal RNA [K01981]
  138253557: 5S ribosomal RNA [K01981]
  138253558: 5S ribosomal RNA [K01981]
  138253559: 5S ribosomal RNA [K01981]
  138253560: 5S ribosomal RNA [K01981]
  138253561: 5S ribosomal RNA [K01981]
  138253562: 5S ribosomal RNA [K01981]
  138253563: 5S ribosomal RNA [K01981]
  138253564: 5S ribosomal RNA [K01981]
  138253565: 5S ribosomal RNA [K01981]
  138253566: 5S ribosomal RNA [K01981]
  138253567: 5S ribosomal RNA [K01981]
  138253568: 5S ribosomal RNA [K01981]
  138253569: 5S ribosomal RNA [K01981]
  138253570: 5S ribosomal RNA [K01981]
  138253571: 5S ribosomal RNA [K01981]
  138253572: 5S ribosomal RNA [K01981]
  138253573: 5S ribosomal RNA [K01981]
  138253574: 5S ribosomal RNA [K01981]
  138253575: 5S ribosomal RNA [K01981]
  138253576: 5S ribosomal RNA [K01981]
  138253577: 5S ribosomal RNA [K01981]
  138253578: 5S ribosomal RNA [K01981]
  138253579: 5S ribosomal RNA [K01981]
  138253580: 5S ribosomal RNA [K01981]
  138253581: 5S ribosomal RNA [K01981]
  138253582: 5S ribosomal RNA [K01981]
  138253583: 5S ribosomal RNA [K01981]
  138253584: 5S ribosomal RNA [K01981]
  138253585: 5S ribosomal RNA [K01981]
  138253586: 5S ribosomal RNA [K01981]
  138253587: 5S ribosomal RNA [K01981]
  138253588: 5S ribosomal RNA [K01981]
  138253589: 5S ribosomal RNA [K01981]
  138253590: 5S ribosomal RNA [K01981]
  138253591: 5S ribosomal RNA [K01981]
  138253592: 5S ribosomal RNA [K01981]
  138253593: 5S ribosomal RNA [K01981]
  138253594: 5S ribosomal RNA [K01981]
  138253595: 5S ribosomal RNA [K01981]
  138253596: 5S ribosomal RNA [K01981]
  138253597: 5S ribosomal RNA [K01981]
  138253598: 5S ribosomal RNA [K01981]
  138253599: 5S ribosomal RNA [K01981]
  138253601: 5S ribosomal RNA [K01981]
  138253602: 5S ribosomal RNA [K01981]
  138253603: 5S ribosomal RNA [K01981]
  138253604: 5S ribosomal RNA [K01981]
  138253605: 5S ribosomal RNA [K01981]
  138253606: 5S ribosomal RNA [K01981]
  138253607: 5S ribosomal RNA [K01981]
  138253608: 5S ribosomal RNA [K01981]
  138253609: 5S ribosomal RNA [K01981]
  138253610: 5S ribosomal RNA [K01981]
  138253611: 5S ribosomal RNA [K01981]
  138253612: 5S ribosomal RNA [K01981]
  138253613: 5S ribosomal RNA [K01981]
  138253614: 5S ribosomal RNA [K01981]
  138253615: 5S ribosomal RNA [K01981]
  138253617: 5S ribosomal RNA [K01981]
  138253618: 5S ribosomal RNA [K01981]
  138253619: 5S ribosomal RNA [K01981]
  138253620: 5S ribosomal RNA [K01981]
  138253621: 5S ribosomal RNA [K01981]
  138253622: 5S ribosomal RNA [K01981]
  138253623: 5S ribosomal RNA [K01981]
  138253624: 5S ribosomal RNA [K01981]
  138253625: 5S ribosomal RNA [K01981]
  138253626: 5S ribosomal RNA [K01981]
  138253627: 5S ribosomal RNA [K01981]
  138253628: 5S ribosomal RNA [K01981]
  138253629: 5S ribosomal RNA [K01981]
  138253630: 5S ribosomal RNA [K01981]
  138253631: 5S ribosomal RNA [K01981]
  138253633: 5S ribosomal RNA [K01981]
  138253634: 5S ribosomal RNA [K01981]
  138253635: 5S ribosomal RNA [K01981]
  138253636: 5S ribosomal RNA [K01981]
  138253637: 5S ribosomal RNA [K01981]
  138253638: 5S ribosomal RNA [K01981]
  138253639: 5S ribosomal RNA [K01981]
  138253640: 5S ribosomal RNA [K01981]
  138253641: 5S ribosomal RNA [K01981]
  138253642: 5S ribosomal RNA [K01981]
  138253643: 5S ribosomal RNA [K01981]
  138253644: 5S ribosomal RNA [K01981]
  138253645: 5S ribosomal RNA [K01981]
  138253646: 5S ribosomal RNA [K01981]
  138253647: 5S ribosomal RNA [K01981]
  138253648: 5S ribosomal RNA [K01981]
  138253649: 5S ribosomal RNA [K01981]
  138253650: 5S ribosomal RNA [K01981]
  138253651: 5S ribosomal RNA [K01981]
  138253652: 5S ribosomal RNA [K01981]
  138253653: 5S ribosomal RNA [K01981]
  138253654: 5S ribosomal RNA [K01981]
  138253655: 5S ribosomal RNA [K01981]
  138253656: 5S ribosomal RNA [K01981]
  138253657: 5S ribosomal RNA [K01981]
  138253658: 5S ribosomal RNA [K01981]
  138253659: 5S ribosomal RNA [K01981]
  138253660: 5S ribosomal RNA [K01981]
  138253661: 5S ribosomal RNA [K01981]
  138253662: 5S ribosomal RNA [K01981]
  138253663: 5S ribosomal RNA [K01981]
  138253664: 5S ribosomal RNA [K01981]
  138253665: 5S ribosomal RNA [K01981]
  138253666: 5S ribosomal RNA [K01981]
  138253667: 5S ribosomal RNA [K01981]
  138253668: 5S ribosomal RNA [K01981]
  138253669: 5S ribosomal RNA [K01981]
  138253670: 5S ribosomal RNA [K01981]
  138253671: 5S ribosomal RNA [K01981]
  138253672: 5S ribosomal RNA [K01981]
  138253673: 5S ribosomal RNA [K01981]
  138253674: 5S ribosomal RNA [K01981]
  138253675: 5S ribosomal RNA [K01981]
  138253676: 5S ribosomal RNA [K01981]
  138253677: 5S ribosomal RNA [K01981]
  138253678: 5S ribosomal RNA [K01981]
  138253679: 5S ribosomal RNA [K01981]
  138253680: 5S ribosomal RNA [K01981]
  138253681: 5S ribosomal RNA [K01981]
  138253682: 5S ribosomal RNA [K01981]
  138253683: 5S ribosomal RNA [K01981]
  138253684: 5S ribosomal RNA [K01981]
  138253685: 5S ribosomal RNA [K01981]
  138253686: 5S ribosomal RNA [K01981]
  138253687: 5S ribosomal RNA [K01981]
  138253688: 5S ribosomal RNA [K01981]
  138253689: 5S ribosomal RNA [K01981]
  138253690: 5S ribosomal RNA [K01981]
  138253691: 5S ribosomal RNA [K01981]
  138253692: 5S ribosomal RNA [K01981]
  138253693: 5S ribosomal RNA [K01981]
  138253694: 5S ribosomal RNA [K01981]
  138253695: 5S ribosomal RNA [K01981]
  138253696: 5S ribosomal RNA [K01981]
  138253697: 5S ribosomal RNA [K01981]
  138253698: 5S ribosomal RNA [K01981]
  138253699: 5S ribosomal RNA [K01981]
  138253700: 5S ribosomal RNA [K01981]
  138253701: 5S ribosomal RNA [K01981]
  138253702: 5S ribosomal RNA [K01981]
  138253703: 5S ribosomal RNA [K01981]
  138253704: 5S ribosomal RNA [K01981]
  138253705: 5S ribosomal RNA [K01981]
  138253706: 5S ribosomal RNA [K01981]
  138253707: 5S ribosomal RNA [K01981]
  138253709: 5S ribosomal RNA [K01981]
  138253710: 5S ribosomal RNA [K01981]
  138253711: 5S ribosomal RNA [K01981]
  138253712: 5S ribosomal RNA [K01981]
  138253713: 5S ribosomal RNA [K01981]
  138253714: 5S ribosomal RNA [K01981]
  138253715: 5S ribosomal RNA [K01981]
  138253716: 5S ribosomal RNA [K01981]
  138253717: 5S ribosomal RNA [K01981]
  138253718: 5S ribosomal RNA [K01981]
  138253719: 5S ribosomal RNA [K01981]
  138253720: 5S ribosomal RNA [K01981]
  138253721: 5S ribosomal RNA [K01981]
  138253722: 5S ribosomal RNA [K01981]
  138253723: 5S ribosomal RNA [K01981]
  138253724: 5S ribosomal RNA [K01981]
  138253725: 5S ribosomal RNA [K01981]
  138253726: 5S ribosomal RNA [K01981]
  138253727: 5S ribosomal RNA [K01981]
  138253728: 5S ribosomal RNA [K01981]
  138253729: 5S ribosomal RNA [K01981]
  138253730: 5S ribosomal RNA [K01981]
  138253731: 5S ribosomal RNA [K01981]
  138253732: 5S ribosomal RNA [K01981]
  138253733: 5S ribosomal RNA [K01981]
  138253734: 5S ribosomal RNA [K01981]
  138253735: 5S ribosomal RNA [K01981]
  138253736: 5S ribosomal RNA [K01981]
  138253737: 5S ribosomal RNA [K01981]
  138253738: 5S ribosomal RNA [K01981]
  138253739: 5S ribosomal RNA [K01981]
  138253740: 5S ribosomal RNA [K01981]
  138253741: 5S ribosomal RNA [K01981]
  138253742: 5S ribosomal RNA [K01981]
  138253743: 5S ribosomal RNA [K01981]
  138253744: 5S ribosomal RNA [K01981]
  138253745: 5S ribosomal RNA [K01981]
  138253746: 5S ribosomal RNA [K01981]
  138253747: 5S ribosomal RNA [K01981]
  138253748: 5S ribosomal RNA [K01981]
  138253749: 5S ribosomal RNA [K01981]
  138253750: 5S ribosomal RNA [K01981]
  138253751: 5S ribosomal RNA [K01981]
  138253752: 5S ribosomal RNA [K01981]
  138253753: 5S ribosomal RNA [K01981]
  138253755: 5S ribosomal RNA [K01981]
  138253756: 5S ribosomal RNA [K01981]
  138253757: 5S ribosomal RNA [K01981]
  138253758: 5S ribosomal RNA [K01981]
  138253759: 5S ribosomal RNA [K01981]
  138253760: 5S ribosomal RNA [K01981]
  138253761: 5S ribosomal RNA [K01981]
  138253762: 5S ribosomal RNA [K01981]
  138253763: 5S ribosomal RNA [K01981]
  138253764: 5S ribosomal RNA [K01981]
  138253765: 5S ribosomal RNA [K01981]
  138253766: 5S ribosomal RNA [K01981]
  138253767: 5S ribosomal RNA [K01981]
  138253768: 5S ribosomal RNA [K01981]
  138253769: 5S ribosomal RNA [K01981]
  138253770: 5S ribosomal RNA [K01981]
  138253771: 5S ribosomal RNA [K01981]
  138253772: 5S ribosomal RNA [K01981]
  138253773: 5S ribosomal RNA [K01981]
  138253774: 5S ribosomal RNA [K01981]
  138253775: 5S ribosomal RNA [K01981]
  138253776: 5S ribosomal RNA [K01981]
  138253777: 5S ribosomal RNA [K01981]
  138253778: 5S ribosomal RNA [K01981]
  138253779: 5S ribosomal RNA [K01981]
  138253780: 5S ribosomal RNA [K01981]
  138253781: 5S ribosomal RNA [K01981]
  138253782: 5S ribosomal RNA [K01981]
  138253783: 5S ribosomal RNA [K01981]
  138253784: 5S ribosomal RNA [K01981]
  138253785: 5S ribosomal RNA [K01981]
  138253786: 5S ribosomal RNA [K01981]
  138253787: 5S ribosomal RNA [K01981]
  138253788: 5S ribosomal RNA [K01981]
  138253789: 5S ribosomal RNA [K01981]
  138253790: 5S ribosomal RNA [K01981]
  138253791: 5S ribosomal RNA [K01981]
  138253792: 5S ribosomal RNA [K01981]
  138253793: 5S ribosomal RNA [K01981]
  138253794: 5S ribosomal RNA [K01981]
  138253795: 5S ribosomal RNA [K01981]
  138253796: 5S ribosomal RNA [K01981]
  138253797: 5S ribosomal RNA [K01981]
  138253798: 5S ribosomal RNA [K01981]
  138253799: 5S ribosomal RNA [K01981]
  138253800: 5S ribosomal RNA [K01981]
  138253801: 5S ribosomal RNA [K01981]
  138253802: 5S ribosomal RNA [K01981]
  138253803: 5S ribosomal RNA [K01981]
  138253804: 5S ribosomal RNA [K01981]
  138253805: 5S ribosomal RNA [K01981]
  138253806: 5S ribosomal RNA [K01981]
  138253807: 5S ribosomal RNA [K01981]
  138253808: 5S ribosomal RNA [K01981]
  138253809: 5S ribosomal RNA [K01981]
  138253810: 5S ribosomal RNA [K01981]
  138253811: 5S ribosomal RNA [K01981]
  138253812: 5S ribosomal RNA [K01981]
  138253813: 5S ribosomal RNA [K01981]
  138253814: 5S ribosomal RNA [K01981]
  138253816: 5S ribosomal RNA [K01981]
  138253817: 5S ribosomal RNA [K01981]
  138253818: 5S ribosomal RNA [K01981]
  138253819: 5S ribosomal RNA [K01981]
  138253820: 5S ribosomal RNA [K01981]
  138253821: 5S ribosomal RNA [K01981]
  138253822: 5S ribosomal RNA [K01981]
  138253823: 5S ribosomal RNA [K01981]
  138253824: 5S ribosomal RNA [K01981]
  138253825: 5S ribosomal RNA [K01981]
  138253826: 5S ribosomal RNA [K01981]
  138253827: 5S ribosomal RNA [K01981]
  138253828: 5S ribosomal RNA [K01981]
  138253829: 5S ribosomal RNA [K01981]
  138253830: 5S ribosomal RNA [K01981]
  138253831: 5S ribosomal RNA [K01981]
  138253832: 5S ribosomal RNA [K01981]
  138253833: 5S ribosomal RNA [K01981]
  138253834: 5S ribosomal RNA [K01981]
  138253835: 5S ribosomal RNA [K01981]
  138253836: 5S ribosomal RNA [K01981]
  138253837: 5S ribosomal RNA [K01981]
  138253838: 5S ribosomal RNA [K01981]
  138253839: 5S ribosomal RNA [K01981]
  138253840: 5S ribosomal RNA [K01981]
  138253841: 5S ribosomal RNA [K01981]
  138253842: 5S ribosomal RNA [K01981]
  138253843: 5S ribosomal RNA [K01981]
  138253844: 5S ribosomal RNA [K01981]
  138253845: 5S ribosomal RNA [K01981]
  138253847: 5S ribosomal RNA [K01981]
  138253848: 5S ribosomal RNA [K01981]
  138253849: 5S ribosomal RNA [K01981]
  138253850: 5S ribosomal RNA [K01981]
  138253851: 5S ribosomal RNA [K01981]
  138253852: 5S ribosomal RNA [K01981]
  138253853: 5S ribosomal RNA [K01981]
  138253854: 5S ribosomal RNA [K01981]
  138253855: 5S ribosomal RNA [K01981]
  138253856: 5S ribosomal RNA [K01981]
  138253857: 5S ribosomal RNA [K01981]
  138253858: 5S ribosomal RNA [K01981]
  138253859: 5S ribosomal RNA [K01981]
  138253860: 5S ribosomal RNA [K01981]
  138253861: 5S ribosomal RNA [K01981]
  138253862: 5S ribosomal RNA [K01981]
  138253863: 5S ribosomal RNA [K01981]
  138253864: 5S ribosomal RNA [K01981]
  138253865: 5S ribosomal RNA [K01981]
  138253866: 5S ribosomal RNA [K01981]
  138253867: 5S ribosomal RNA [K01981]
  138253868: 5S ribosomal RNA [K01981]
  138253869: 5S ribosomal RNA [K01981]
  138253870: 5S ribosomal RNA [K01981]
  138253871: 5S ribosomal RNA [K01981]
  138253872: 5S ribosomal RNA [K01981]
  138253873: 5S ribosomal RNA [K01981]
  138253874: 5S ribosomal RNA [K01981]
  138253875: 5S ribosomal RNA [K01981]
  138253876: 5S ribosomal RNA [K01981]
  138253877: 5S ribosomal RNA [K01981]
  138253878: 5S ribosomal RNA [K01981]
  138253879: 5S ribosomal RNA [K01981]
  138253880: 5S ribosomal RNA [K01981]
  138253881: 5S ribosomal RNA [K01981]
  138253882: 5S ribosomal RNA [K01981]
  138253883: 5S ribosomal RNA [K01981]
  138253884: 5S ribosomal RNA [K01981]
  138253885: 5S ribosomal RNA [K01981]
  138253886: 5S ribosomal RNA [K01981]
  138253887: 5S ribosomal RNA [K01981]
  138253888: 5S ribosomal RNA [K01981]
  138253889: 5S ribosomal RNA [K01981]
  138253890: 5S ribosomal RNA [K01981]
  138253891: 5S ribosomal RNA [K01981]
  138253892: 5S ribosomal RNA [K01981]
  138253893: 5S ribosomal RNA [K01981]
  138253894: 5S ribosomal RNA [K01981]
  138253895: 5S ribosomal RNA [K01981]
  138253896: 5S ribosomal RNA [K01981]
  138253897: 5S ribosomal RNA [K01981]
  138253898: 5S ribosomal RNA [K01981]
  138253899: 5S ribosomal RNA [K01981]
  138253900: 5S ribosomal RNA [K01981]
  138253901: 5S ribosomal RNA [K01981]
  138253902: 5S ribosomal RNA [K01981]
  138253903: 5S ribosomal RNA [K01981]
  138253904: 5S ribosomal RNA [K01981]
  138253905: 5S ribosomal RNA [K01981]
  138253906: 5S ribosomal RNA [K01981]
  138253907: 5S ribosomal RNA [K01981]
  138253908: 5S ribosomal RNA [K01981]
  138253909: 5S ribosomal RNA [K01981]
  138253910: 5S ribosomal RNA [K01981]
  138253911: 5S ribosomal RNA [K01981]
  138253912: 5S ribosomal RNA [K01981]
  138253913: 5S ribosomal RNA [K01981]
  138253914: 5S ribosomal RNA [K01981]
  138253915: 5S ribosomal RNA [K01981]
  138253916: 5S ribosomal RNA [K01981]
  138253917: 5S ribosomal RNA [K01981]
  138253918: 5S ribosomal RNA [K01981]
  138253919: 5S ribosomal RNA [K01981]
  138253920: 5S ribosomal RNA [K01981]
  138253921: 5S ribosomal RNA [K01981]
  138253922: 5S ribosomal RNA [K01981]
  138253923: 5S ribosomal RNA [K01981]
  138253924: 5S ribosomal RNA [K01981]
  138253925: 5S ribosomal RNA [K01981]
  138253926: 5S ribosomal RNA [K01981]
  138253927: 5S ribosomal RNA [K01981]
  138253928: 5S ribosomal RNA [K01981]
  138253929: 5S ribosomal RNA [K01981]
  138253930: 5S ribosomal RNA [K01981]
  138253931: 5S ribosomal RNA [K01981]
  138253932: 5S ribosomal RNA [K01981]
  138253933: 5S ribosomal RNA [K01981]
  138253934: 5S ribosomal RNA [K01981]
  138253935: 5S ribosomal RNA [K01981]
  138253936: 5S ribosomal RNA [K01981]
  138253937: 5S ribosomal RNA [K01981]
  138253938: 5S ribosomal RNA [K01981]
  138253939: 5S ribosomal RNA [K01981]
  138253940: 5S ribosomal RNA [K01981]
  138253941: 5S ribosomal RNA [K01981]
  138253942: 5S ribosomal RNA [K01981]
  138253943: 5S ribosomal RNA [K01981]
  138253944: 5S ribosomal RNA [K01981]
  138253945: 5S ribosomal RNA [K01981]
  138253946: 5S ribosomal RNA [K01981]
  138253947: 5S ribosomal RNA [K01981]
  138253948: 5S ribosomal RNA [K01981]
  138253949: 5S ribosomal RNA [K01981]
  138253950: 5S ribosomal RNA [K01981]
  138253951: 5S ribosomal RNA [K01981]
  138253952: 5S ribosomal RNA [K01981]
  138253953: 5S ribosomal RNA [K01981]
  138253954: 5S ribosomal RNA [K01981]
  138253955: 5S ribosomal RNA [K01981]
  138253956: 5S ribosomal RNA [K01981]
  138253957: 5S ribosomal RNA [K01981]
  138253958: 5S ribosomal RNA [K01981]
  138253959: 5S ribosomal RNA [K01981]
  138253960: 5S ribosomal RNA [K01981]
  138253961: 5S ribosomal RNA [K01981]
  138253963: 5S ribosomal RNA [K01981]
  138253964: 5S ribosomal RNA [K01981]
  138253965: 5S ribosomal RNA [K01981]
  138253966: 5S ribosomal RNA [K01981]
  138253967: 5S ribosomal RNA [K01981]
  138253968: 5S ribosomal RNA [K01981]
  138253969: 5S ribosomal RNA [K01981]
  138253970: 5S ribosomal RNA [K01981]
  138253971: 5S ribosomal RNA [K01981]
  138253972: 5S ribosomal RNA [K01981]
  138253973: 5S ribosomal RNA [K01981]
  138253974: 5S ribosomal RNA [K01981]
  138253975: 5S ribosomal RNA [K01981]
  138253976: 5S ribosomal RNA [K01981]
  138253977: 5S ribosomal RNA [K01981]
  138253978: 5S ribosomal RNA [K01981]
  138253979: 5S ribosomal RNA [K01981]
  138253980: 5S ribosomal RNA [K01981]
  138253981: 5S ribosomal RNA [K01981]
  138253982: 5S ribosomal RNA [K01981]
  138253984: 5S ribosomal RNA [K01981]
  138253985: 5S ribosomal RNA [K01981]
  138253986: 5S ribosomal RNA [K01981]
  138253987: 5S ribosomal RNA [K01981]
  138253988: 5S ribosomal RNA [K01981]
  138253989: 5S ribosomal RNA [K01981]
  138253990: 5S ribosomal RNA [K01981]
  138253991: 5S ribosomal RNA [K01981]
  138253992: 5S ribosomal RNA [K01981]
  138253993: 5S ribosomal RNA [K01981]
  138253994: 5S ribosomal RNA [K01981]
  138253995: 5S ribosomal RNA [K01981]
  138253996: 5S ribosomal RNA [K01981]
  138253997: 5S ribosomal RNA [K01981]
  138253998: 5S ribosomal RNA [K01981]
  138254000: 5S ribosomal RNA [K01981]
  138254001: 5S ribosomal RNA [K01981]
  138254002: 5S ribosomal RNA [K01981]
  138254003: 5S ribosomal RNA [K01981]
  138254004: 5S ribosomal RNA [K01981]
  138254005: 5S ribosomal RNA [K01981]
  138254006: 5S ribosomal RNA [K01981]
  138254007: 5S ribosomal RNA [K01981]
  138254008: 5S ribosomal RNA [K01981]
  138254009: 5S ribosomal RNA [K01981]
  138254010: 5S ribosomal RNA [K01981]
  138254011: 5S ribosomal RNA [K01981]
  138254012: 5S ribosomal RNA [K01981]
  138254013: 5S ribosomal RNA [K01981]
  138254014: 5S ribosomal RNA [K01981]
  138254015: 5S ribosomal RNA [K01981]
  138254016: 5S ribosomal RNA [K01981]
  138254017: 5S ribosomal RNA [K01981]
